Pathway: Mismatch repair - Fundicoccus culcitae
KEGG pathway fct03430
Organism: Fundicoccus culcitae (Prokaryotes > Bacteria > Bacilli > Fundicoccus)
Projected from a reference pathway through KEGG orthologs, so not all of it need apply to this organism.
Class: Genetic Information Processing > Replication and repair

DNA mismatch repair (MMR) is a highly conserved biological pathway that plays a key role in maintaining genomic stability. MMR corrects DNA mismatches generated during DNA replication, thereby preventing mutations from becoming permanent in dividing cells. MMR also suppresses homologous recombination and was recently shown to play a role in DNA damage signaling. Defects in MMR are associated with genome-wide instability, predisposition to certain types of cancer including HNPCC, resistance to certain chemotherapeutic agents, and abnormalities in meiosis and sterility in mammalian systems. The Escherichia coli MMR pathway has been extensively studied and is well characterized. In E. coli, the mismatch-activated MutS-MutL-ATP complex licenses MutH to incise the nearest unmethylated GATC sequence. UvrD and an exonuclease generate a gap. This gap is filled by pol III and DNA ligase. The GATC sites are then methylated by Dam. Several human MMR proteins have been identified based on their homology to E. coli MMR proteins. These include human homologs of MutS and MutL. Although E. coli MutS and MutL proteins are homodimers, human MutS and MutL homologs are heterodimers. The role of hemimethylated dGATC sites as a signal for strand discrimination is not conserved from E. coli to human. Human MMR is presumed to be nick-directed in vivo, and is thought to discriminate daughter and template strands using a strand-specific nick.

## Genes
  mutS (NRE15_02620): DNA mismatch repair protein MutS [K03555]
  NRE15_02895: endonuclease MutS2 [K07456]
  NRE15_05610: endonuclease MutS2 [K07456]
  mutL (NRE15_02615): DNA mismatch repair endonuclease MutL [K03572]
  pcrA (NRE15_13180): DNA helicase PcrA [K03657; EC 5.6.2.4]
  xseA (NRE15_00855): exodeoxyribonuclease VII large subunit [K03601; EC 3.1.11.6]
  NRE15_00860: exodeoxyribonuclease VII small subunit [K03602; EC 3.1.11.6]
  recJ (NRE15_02840): single-stranded-DNA-specific exonuclease RecJ [K07462; EC 3.1.-.-]
  ssb (NRE15_08275): single-stranded DNA-binding protein [K03111]
  ssb (NRE15_09065): single-stranded DNA-binding protein [K03111]
  NRE15_02585: DNA polymerase III subunit alpha [K02337; EC 2.7.7.7]
  NRE15_03005: PolC-type DNA polymerase III [K03763; EC 2.7.7.7]
  dnaN (NRE15_09125): DNA polymerase III subunit beta [K02338; EC 2.7.7.7]
  dnaX (NRE15_09515): DNA polymerase III subunit gamma/tau [K02343; EC 2.7.7.7]
  holA (NRE15_14480): DNA polymerase III subunit delta [K02340; EC 2.7.7.7]
  NRE15_09540: hypothetical protein [K02341; EC 2.7.7.7]
  NRE15_01425: 3'-5' exonuclease [K02342; EC 2.7.7.7]
  ligA (NRE15_13185): NAD-dependent DNA ligase LigA [K01972; EC 6.5.1.2]
  NRE15_11675: Dam family site-specific DNA-(adenine-N6)-methyltransferase [K06223; EC 2.1.1.72]
